Exchange/demand reaction in Lautropia mirabilis ATCC 51599
Subsystem of AGORA2 Lautropia mirabilis ATCC 51599, a genome-scale metabolic model of Lautropia mirabilis ATCC 51599, version 2.01. It holds 133 reactions and 105 genes.
Reactions are grouped by the subsystem they have in other AGORA2 strains.

- ATP + H2O -> ADP + H+ + phosphate in the cytoplasm. Demand for ATP, Cytosolic, no gene assigned. MetaNetX MNXR892.
- -> DNA replication in the cytoplasm. DNA replication, encoded by g.3587.peg.2004 and unknown gene and g.3587.peg.1509 and unknown gene and g.3587.peg.2215 and g.3587.peg.1897 and unknown gene and g.3587.peg.2389 and g.3587.peg.1872 and (g.3587.peg.507 or g.3587.peg.1139) and unknown genes and g.3587.peg.838 and g.3587.peg.497 and g.3587.peg.1524 and g.3587.peg.1459 and (g.3587.peg.1123 or g.3587.peg.144) and g.3587.peg.2457 and unknown gene and g.3587.peg.380 and g.3587.peg.1587 and g.3587.peg.1984 and (g.3587.peg.1040 or g.3587.peg.163).
- -> Protein biosynthesis in the cytoplasm. Protein biosynthesis, encoded by g.3587.peg.1030 and g.3587.peg.427 and g.3587.peg.2354 and g.3587.peg.2427 and g.3587.peg.2352 and g.3587.peg.2200 and g.3587.peg.1173 and g.3587.peg.2555 and g.3587.peg.1583 and g.3587.peg.902 and g.3587.peg.104 and unknown gene and g.3587.peg.2375 and g.3587.peg.800 and g.3587.peg.672 and g.3587.peg.1532 and g.3587.peg.2487 and g.3587.peg.646 and g.3587.peg.2237 and g.3587.peg.2437 and g.3587.peg.2425 and g.3587.peg.2483 and g.3587.peg.2077 and g.3587.peg.2060 and g.3587.peg.2096 and g.3587.peg.2549 and g.3587.peg.2145 and g.3587.peg.357 and g.3587.peg.972 and g.3587.peg.529 and g.3587.peg.2322 and g.3587.peg.376 and g.3587.peg.1238 and g.3587.peg.1572 and g.3587.peg.782 and g.3587.peg.1092 and g.3587.peg.1429 and g.3587.peg.2286 and g.3587.peg.1215 and g.3587.peg.78 and g.3587.peg.1502 and g.3587.peg.2002 and g.3587.peg.2040 and g.3587.peg.2598 and g.3587.peg.509 and g.3587.peg.1638 and g.3587.peg.2191 and g.3587.peg.2098 and g.3587.peg.2173 and g.3587.peg.1591 and g.3587.peg.1909 and g.3587.peg.1472 and g.3587.peg.263 and g.3587.peg.1999 and g.3587.peg.1749 and g.3587.peg.416 and g.3587.peg.267 and unknown gene and g.3587.peg.2371 and g.3587.peg.1707 and g.3587.peg.167 and g.3587.peg.841 and g.3587.peg.2108 and g.3587.peg.133 and g.3587.peg.751 and g.3587.peg.2038 and g.3587.peg.1356 and g.3587.peg.1647 and g.3587.peg.2577 and g.3587.peg.2115 and g.3587.peg.1610 and g.3587.peg.2484 and g.3587.peg.251 and g.3587.peg.2470 and g.3587.peg.2414 and g.3587.peg.2341 and g.3587.peg.1427.
- -> RNA transcription in the cytoplasm. RNA transcription, encoded by g.3587.peg.2517 and unknown gene and g.3587.peg.2326 and g.3587.peg.1580 and g.3587.peg.81 and g.3587.peg.997 and unknown gene and g.3587.peg.1133 and g.3587.peg.85 and g.3587.peg.339 and g.3587.peg.2135 and unknown gene and g.3587.peg.1098.
Boundary reactions, cytoplasm, leaves the system: 4-Hydroxy-benzyl alcohol; 5-deoxyribose; Sodium; Biotin; 5-Deoxyadenosine; L-homocysteine; KDO(2)-lipid IV(A) with laurate; [ThiS protein].
Boundary reactions, cytoplasm, both ways: 4,5-dihydroxy-2,3-pentanedione; Produced biomass; Sulfur; Thiocarboxy-[ThiS protein].
Boundary reactions, extracellular, both ways: meso-2,6-Diaminoheptanedioate; 2-Demethylmenaquinone 8; 3-methyl-2-oxopentanoate; Acetate; N-acetyl-D-glucosamine; Adenosylcobalamin; L-alanyl-L-aspartate; L-alanyl-L-glutamine; L-alanyl-L-glutamate; L-alanylglycine; L-alanyl-L-histidine; L-alanyl-L-leucine; L-alanyl-L-threonine; Arbutin; L-asparagine; L-aspartate; Biotin; calcium(2+); Cob(I)alamin; Cob(II)alamin; Cadmium; L-cysteinylglycine; Choline; Citrate; Chloride; Carbon dioxide; Co2+; cytosine; Cu2+; 1,4-Dihydroxy-2-naphthoate; Fe2+; Fe3+; Formate; D-Fructose; Fumarate; D-Galactose; galactitol; D-Glucosamine; D-glucose; L-glutamine; L-glutamate; Glycyl-L-asparagine; Glycyl-L-aspartate; Glycerol; Glycerol 3-phosphate; Gly-Cys; Glycyl-L-glutamine; Glycyl-L-glutamate; Glycylleucine; Glycyl-L-methionine; Glycylphenylalanine; Glycylproline; Glycyl-L-tyrosine; proton; Water; Hg2+; L-histidine; Hypoxanthine; L-isoleucine; potassium; L-lactate; L-leucine; L-lysine; L-malate; Maltose; Maltohexaose; maltotriose; D-Mannose; D-Methionine; L-methionine; L-methionyl-L-alanine; L-Methionine Sulfoxide; magnesium; Mn2+; D-Mannitol; Menaquinone 8; Nitrogen; Nitrous oxide; Sodium; Nicotinate; Ammonium; Nitric oxide; Nitrite; Nitrate; O2; octadecanoate (n-C18:0); Lead; L-phenylalanine; Protoheme; hydrogenphosphate; (R)-Pantothenate; Diphosphate; L-proline; Pyridoxamine; Pyridoxal; Pyridoxine; Ubiquinone-8; Riboflavin; Salicin; D-glucitol; Siroheme; sulfate; Spermidine; Succinate; Sucrose; Thiamin; trimethylamine; Trimethylamine N-oxide; Trehalose; L-tryptophan; thiosulfate(2-); tetradecanoate (n-C14:0); L-tyrosine; uracil; L-valine; Xanthine; Zinc.